Ubiquinone and other terpenoid-quinone biosynthesis in Gardnerella lacydonensis
Subsystem of 698956.3 (emmamglass/Gardnerella_Pangenome), a genome-scale metabolic model of Gardnerella lacydonensis. It holds 7 reactions and 4 genes.
The model file names no subsystems; reactions are grouped by the subsystem or pathway that their identifiers have in BiGG, VMH, KEGG or MetaCyc, so a group may be only a fragment of its pathway.
Gene identifiers with a prefix, such as gvh:HMPREF9231_0222, appear to be sequence matches in KEGG and can belong to other species.

- 2-Oxoglutarate + L-Tyrosine <=> L-Glutamate + p-hydroxyphenylpyruvate in the cytosol. Tyrosine Transaminase (EC 2.6.1.1, 2.6.1.5, 2.6.1.57), encoded by gvh:HMPREF9231_0222 or gvg:HMPREF0421_20325.
- 1-4-Dihydroxy-2-naphthoate + Phytyl diphosphate => Demethylphylloquinone + CO2 + PPi + 2 H+ in the cytosol. rxn04673 (EC 2.5.1.-), encoded by gvh:HMPREF9231_0993.
- S-Adenosyl-L-methionine + Demethylphylloquinone => Vitamin K1 + S-Adenosyl-homocysteine + H+ in the cytosol. rxn04674 (EC 2.1.1.163), encoded by mbar:MSBR2_2594.
- 2-Polyprenyl-6-methoxy-1,4-benzoquinone + S-Adenosyl-L-methionine <=> 2-Polyprenyl-3-methyl-6-methoxy-1,4-benzoquinone + S-Adenosyl-homocysteine + H+ in the cytosol. R08774 (EC 2.1.1.201), encoded by mbar:MSBR2_2594.
- S-Adenosyl-L-methionine + 2dmmq7 <=> mql7 + S-Adenosyl-homocysteine + H+ in the cytosol. S-Adenosyl-L-Methione:Demethylmenaquinone Methyltransferase (EC 2.1.1.163), encoded by mbar:MSBR2_2594.
- Demethylmenaquinol + S-Adenosyl-L-methionine <=> Menaquinol + S-Adenosyl-homocysteine + H+ in the cytosol. S-adenosyl-L-methione:demethylmenaquinol methyltransferase (EC 2.1.1.163), encoded by mbar:MSBR2_2594.
- 2-Octaprenyl-6-methoxy-1,4-benzoquinone + S-Adenosyl-L-methionine => 2-Octaprenyl-3-methyl-6-methoxy-1,4-benzoquinone + S-Adenosyl-homocysteine + H+ in the cytosol. rxn03397_c (EC 2.1.1.201), encoded by mbar:MSBR2_2594.

Genes: gvh:HMPREF9231_0222, gvg:HMPREF0421_20325, gvh:HMPREF9231_0993, mbar:MSBR2_2594